MapMan bin: Lipid metabolism > lipid degradation > phospholipase activities > phospholipase A2 activities > phospholipase A2 (sPLA2)
Species: Secale cereale
Database: MapMan bin assignment (PLAZA 5.0)
Identifier: 5.7.2.2.1
Parent bin: Lipid metabolism > lipid degradation > phospholipase activities > phospholipase A2 activities

Genes assigned to this bin (10):
GWHGASIY033296, GWHGASIY011106, GWHGASIY040641, GWHGASIY034268, GWHGASIY007167, GWHGASIY038442, GWHGASIY042735, GWHGASIY041055, GWHGASIY038443, GWHGASIY018344
